Organism: Solibaculum mannosilyticum 12CBH8, genome GCF_015140235.1 (Clostridia); 1 of 2 orthologous groups of one pathway present.

- AdhE, Succinate-semialdehyde dehydrogenase (COG1012; EC 1.2.1.16): C12CBH8_RS07250 (WP_215532886.1, 869 aa), C12CBH8_RS08620 (WP_215533017.1, 880 aa)
  (1) succinate semialdehyde + NADP(+) + H2O = succinate + NADPH + 2 H(+). (2) succinate semialdehyde + NAD(+) + H2O = succinate + NADH + 2 H(+)
Not found in this genome: PutA (COG0506)

Pathway or system: Proline degradation.
